Pectin degradation in Paracoccus hibiscisoli

Class: Glycan metabolism. Proteins placed by automatic annotation (unreviewed entries).

Sub-pathway: 2-dehydro-3-deoxy-D-gluconate from pectin
Step 4 of 5: 5-dehydro-4-deoxy-D-glucuronate isomerase (EC 5.3.1.17). Genes: kduI (FA740_04150, A0A4U0QWW4)
  5-dehydro-4-deoxy-D-glucuronate = 3-deoxy-D-glycero-2,5-hexodiulosonate [RHEA:23896]
